TRNA-queuosine biosynthesis in Bifidobacterium margollesii

Class: tRNA modification. Proteins placed by automatic annotation (unreviewed entries).

Member: tRNA-guanosine(34) preQ1 transglycosylase (EC 2.4.2.29). Genes: tgt (Uis1B_1581, A0A2N5J8Q7)
  7-aminomethyl-7-carbaguanine + guanosine(34) in tRNA = 7-aminomethyl-7-carbaguanosine(34) in tRNA + guanine [RHEA:24104]
